Organism: Pararhizobium antarcticum. Proteins placed by automatic annotation (unreviewed entries).

Member: dTDP-4-dehydrorhamnose 3,5-epimerase (EC 5.1.3.13). Genes: AX760_19670 (A0A657LRY6)
  dTDP-4-dehydro-6-deoxy-alpha-D-glucose = dTDP-4-dehydro-beta-L-rhamnose [RHEA:16969]
Member: dTDP-4-dehydrorhamnose reductase (EC 1.1.1.133). Genes: AX760_19660 (A0A657LQH2)
  dTDP-beta-L-rhamnose + NADP(+) = dTDP-4-dehydro-beta-L-rhamnose + NADPH + H(+) [RHEA:21796]

Pathway: dTDP-L-rhamnose biosynthesis (carbohydrate biosynthesis) in Pararhizobium antarcticum.
